Organism: Gossypium hirsutum
Source: MapMan bin assignment (PLAZA 5.0)

Genes assigned to this bin (4):
Gohir.D12G047733, Gohir.A12G049200, Gohir.D04G159200, Gohir.A04G117500

MapMan bin: RNA processing > organelle machinery > RNA modification > C-to-U RNA editing > PPR-type RNA editing factor activities > RNA editing factor (MEF8-group)
Identifier: 16.11.3.3.4.6
Parent bin: RNA processing > organelle machinery > RNA modification > C-to-U RNA editing > PPR-type RNA editing factor activities
